A KEGG organism pathway
Organism: Gaoshiqia hydrogeniformans (Prokaryotes > Bacteria > Bacteroidota > Gaoshiqia)
Derived from the reference map by orthology, which does not show that the pathway is active here.
Only part of this genome's gene assignments is listed here.

## Reactions
* Hexadecanoic acid <=> Palmitoyl-CoA. ATP + Hexadecanoic acid + CoA <=> AMP + Palmitoyl-CoA + Diphosphate (R01280, EC 6.2.1.3). Catalysed by long-chain-fatty-acid---CoA ligase: ACOIT5_17655.

The pathway described above: Fatty acid degradation - Gaoshiqia hydrogeniformans
KEGG pathway ghy00071
Class: Metabolism > Lipid metabolism

## Modules complete in this genome
* beta-Oxidation, acyl-CoA synthesis (M00086)
